L-histidine degradation into L-glutamate in Liquorilactobacillus mali KCTC 3596 = DSM 20444

Class: Amino-acid degradation. Proteins placed by automatic annotation (unreviewed entries).

Sub-pathway: N-formimidoyl-L-glutamate from L-histidine
Step 2 of 3: urocanate hydratase (EC 4.2.1.49). Genes: FD00_GL000708 (J1F4X7)
  4-imidazolone-5-propanoate = trans-urocanate + H2O [RHEA:13101]
Step 3 of 3: imidazolonepropionase (EC 3.5.2.7). Genes: hutI (FD00_GL000707, J0UU23)
  4-imidazolone-5-propanoate + H2O = N-formimidoyl-L-glutamate [RHEA:23660]
